# Glyma.10G180800 targets

Organism: Glycine max
Source: PlantRegMap
Method: promoter motif matches that lie in conserved elements or pass the FunTFBS conservation filter

Targets with a functional binding site (FunTFBS) (238):
Glyma.12G219300, Glyma.14G150600, Glyma.02G233900, Glyma.13G181700, Glyma.17G064100, Glyma.19G027500, Glyma.11G104500, Glyma.17G213100, Glyma.09G137100, Glyma.06G135700, Glyma.20G224500, Glyma.07G086700, Glyma.07G214700, Glyma.07G169900, Glyma.07G050600, Glyma.04G170900, Glyma.20G139000, Glyma.08G078800, Glyma.11G190200, Glyma.18G238900, Glyma.10G114300, Glyma.16G135100, Glyma.09G034500, Glyma.07G235800, Glyma.14G101200,
Glyma.09G095500, Glyma.14G121800, Glyma.U029200, Glyma.14G198600, Glyma.19G247700, Glyma.01G158300, Glyma.17G256500, Glyma.05G043400, Glyma.U037900, Glyma.13G235100, Glyma.02G036300, Glyma.12G225500, Glyma.04G063900, Glyma.09G024900, Glyma.02G203400, Glyma.07G246200, Glyma.17G144500, Glyma.13G145000, Glyma.16G019400, Glyma.07G257300, Glyma.13G021900, Glyma.04G049900, Glyma.13G006300, Glyma.15G143300, Glyma.12G073100,
Glyma.13G290900, Glyma.02G180200, Glyma.04G157400, Glyma.10G269300, Glyma.14G169900, Glyma.01G038300, Glyma.06G191200, Glyma.15G185800, Glyma.13G315900, Glyma.13G348400, Glyma.08G005400, Glyma.13G011800, Glyma.05G132900, Glyma.07G210000, Glyma.19G099800, Glyma.07G004000, Glyma.13G022100, Glyma.17G131800, Glyma.13G017300, Glyma.07G055400, Glyma.18G154900, Glyma.19G123300, Glyma.10G165600, Glyma.07G062800, Glyma.03G080100,
Glyma.11G042700, Glyma.15G183300, Glyma.20G179900, Glyma.14G014200, Glyma.02G242700, Glyma.03G160500, Glyma.13G319100, Glyma.13G365900, Glyma.12G153700, Glyma.12G052600, Glyma.10G210900, Glyma.13G369800, Glyma.05G248200, Glyma.13G016100, Glyma.11G061000, Glyma.02G132700, Glyma.04G116200, Glyma.12G164400, Glyma.07G187800, Glyma.07G272500, Glyma.02G221300, Glyma.U032400, Glyma.19G018800, Glyma.02G062300, Glyma.12G133700,
Glyma.13G223000, Glyma.13G245000, Glyma.20G037600, Glyma.09G204800, Glyma.06G173500, Glyma.04G134700, Glyma.09G126600, Glyma.19G096800, Glyma.20G146900, Glyma.05G016000, Glyma.19G255800, Glyma.13G102000, Glyma.11G073800, Glyma.11G188200, Glyma.01G208800, Glyma.02G171200, Glyma.11G010500, Glyma.10G028800, Glyma.03G017500, Glyma.U021900, Glyma.07G198800, Glyma.10G139800, Glyma.08G254200, Glyma.03G135800, Glyma.10G092000,
Glyma.15G156000, Glyma.19G132300, Glyma.07G160500, Glyma.06G160500, Glyma.18G246600, Glyma.10G139700, Glyma.13G014600, Glyma.04G104900, Glyma.09G010100, Glyma.13G270300, Glyma.10G124900, Glyma.17G089300, Glyma.02G309300, Glyma.08G209200, Glyma.10G144500, Glyma.06G125300, Glyma.12G178800, Glyma.06G302400, Glyma.01G232400, Glyma.13G024300, Glyma.07G076700, Glyma.13G284500, Glyma.13G078400, Glyma.17G215900, Glyma.19G154300,
Glyma.13G204200, Glyma.13G151500, Glyma.03G206200, Glyma.01G033500, Glyma.03G153900, Glyma.11G119800, Glyma.02G131100, Glyma.09G183600, Glyma.09G185200, Glyma.05G134100, Glyma.06G172600, Glyma.01G130200, Glyma.10G154100, Glyma.02G003900, Glyma.12G075200, Glyma.07G221300, Glyma.20G007400, Glyma.05G049600, Glyma.04G105800, Glyma.02G265000, Glyma.20G177200, Glyma.11G094200, Glyma.08G087300, Glyma.03G079000, Glyma.19G096700,
Glyma.07G223900, Glyma.06G306000, Glyma.16G087900, Glyma.03G246600, Glyma.02G159500, Glyma.18G054800, Glyma.01G239300, Glyma.04G144300, Glyma.16G103600, Glyma.09G102800, Glyma.11G132900, Glyma.20G039500, Glyma.06G086100, Glyma.19G054100, Glyma.08G042200, Glyma.02G181900, Glyma.12G035800, Glyma.12G086800, Glyma.03G242900, Glyma.12G084100, Glyma.03G017800, Glyma.17G168300, Glyma.04G238500, Glyma.16G136300, Glyma.18G033700,
Glyma.20G040100, Glyma.15G084300, Glyma.09G236500, Glyma.09G038200, Glyma.03G016500, Glyma.15G045400, Glyma.10G288100, Glyma.08G287800, Glyma.04G220600, Glyma.06G191900, Glyma.04G244800, Glyma.11G011500, Glyma.09G035600, Glyma.03G250100, Glyma.01G077000, Glyma.08G092700, Glyma.06G235100, Glyma.09G267100, Glyma.18G289000, Glyma.15G143200, Glyma.07G144400, Glyma.07G235400, Glyma.06G015900, Glyma.07G130100, Glyma.03G130000,
Glyma.01G105800, Glyma.13G119400, Glyma.13G011300, Glyma.18G073400, Glyma.02G058500, Glyma.06G104200, Glyma.06G172700, Glyma.15G180600, Glyma.05G169900, Glyma.10G205500, Glyma.10G265000, Glyma.10G211600, Glyma.11G161000

Targets with a motif in a conserved element (1553):
Glyma.07G231700, Glyma.08G366600, Glyma.17G079500, Glyma.16G103300, Glyma.09G153000, Glyma.11G057700, Glyma.14G062000, Glyma.03G194000, Glyma.03G253500, Glyma.13G188000, Glyma.05G139600, Glyma.18G282800, Glyma.02G011200, Glyma.01G063900, Glyma.09G172500, Glyma.13G283300, Glyma.02G152000, Glyma.20G041700, Glyma.02G203800, Glyma.06G128500, Glyma.15G026900, Glyma.04G050500, Glyma.15G204800, Glyma.09G153700, Glyma.18G241600,
Glyma.16G170400, Glyma.18G112500, Glyma.04G164200, Glyma.05G183000, Glyma.13G351700, Glyma.12G171000, Glyma.05G103300, Glyma.13G304200, Glyma.03G203500, Glyma.04G120900, Glyma.07G172100, Glyma.20G226400, Glyma.19G188700, Glyma.13G290500, Glyma.06G101500, Glyma.08G334300, Glyma.15G095700, Glyma.10G246700, Glyma.04G097100, Glyma.10G059700, Glyma.01G104100, Glyma.14G102800, Glyma.11G126200, Glyma.07G212400, Glyma.17G228800,
Glyma.15G085500, Glyma.05G193300, Glyma.16G186900, Glyma.17G181800, Glyma.20G092900, Glyma.18G245100, Glyma.08G132800, Glyma.13G371400, Glyma.12G077900, Glyma.13G014100, Glyma.06G034300, Glyma.16G026800, Glyma.06G289800, Glyma.18G014900, Glyma.19G220200, Glyma.03G051200, Glyma.16G210700, Glyma.19G127800, Glyma.03G150300, Glyma.09G128900, Glyma.01G113900, Glyma.20G199700, Glyma.07G024400, Glyma.01G043900, Glyma.13G052100,
Glyma.20G115100, Glyma.08G220600, Glyma.20G072200, Glyma.08G255400, Glyma.13G275800, Glyma.13G023100, Glyma.01G052800, Glyma.05G000400, Glyma.04G090000, Glyma.03G065800, Glyma.15G144900, Glyma.12G122500, Glyma.17G176400, Glyma.17G027400, Glyma.05G196200, Glyma.06G136200, Glyma.17G259100, Glyma.04G084700, Glyma.15G158600, Glyma.09G016600, Glyma.17G165500, Glyma.19G067500, Glyma.12G078300, Glyma.18G133200, Glyma.08G340200,
Glyma.11G174000, Glyma.05G227500, Glyma.20G136000, Glyma.07G221200, Glyma.08G351100, Glyma.08G246400, Glyma.19G127400, Glyma.04G070800, Glyma.01G130600, Glyma.08G162500, Glyma.02G004600, Glyma.13G157100, Glyma.11G148300, Glyma.10G213600, Glyma.10G145200, Glyma.19G189000, Glyma.01G138800, Glyma.13G018500, Glyma.02G160300, Glyma.11G133900, Glyma.12G135900, Glyma.06G144600, Glyma.10G207000, Glyma.02G050100, Glyma.11G169600,
Glyma.02G244600, Glyma.14G210800, Glyma.13G210900, Glyma.17G235400, Glyma.04G109600, Glyma.05G072500, Glyma.10G058200, Glyma.15G230200, Glyma.03G068100, Glyma.17G198000, Glyma.19G095400, Glyma.12G057700, Glyma.04G085800, Glyma.11G011000, Glyma.08G358300, Glyma.07G174000, Glyma.01G077100, Glyma.08G170300, Glyma.04G031500, Glyma.02G171300, Glyma.05G073400, Glyma.03G200300, Glyma.17G235000, Glyma.13G170700, Glyma.09G134700,
Glyma.18G005300, Glyma.08G063200, Glyma.12G074300, Glyma.09G168800, Glyma.16G204600, Glyma.03G017100, Glyma.03G065500, Glyma.02G244400, Glyma.14G028300, Glyma.09G250900, Glyma.08G088700, Glyma.17G246400, Glyma.06G217800, Glyma.15G221000, Glyma.08G006200, Glyma.10G268500, Glyma.09G115400, Glyma.20G188000, Glyma.12G225400, Glyma.12G061600, Glyma.02G263600, Glyma.18G299100, Glyma.06G054500, Glyma.15G081200, Glyma.20G097300,
Glyma.14G120200, Glyma.10G155300, Glyma.09G080500, Glyma.13G017000, Glyma.09G092500, Glyma.10G254500, Glyma.19G032200, Glyma.06G028900, Glyma.13G015900, Glyma.05G098800, Glyma.09G193400, Glyma.05G179000, Glyma.19G030600, Glyma.10G242100, Glyma.10G011800, Glyma.04G232900, Glyma.03G137600, Glyma.06G104700, Glyma.19G005000, Glyma.17G039000, Glyma.14G162300, Glyma.17G254000, Glyma.16G207100, Glyma.11G086900, Glyma.05G210500,
Glyma.03G069200, Glyma.13G014800, Glyma.07G087000, Glyma.16G050300, Glyma.18G238300, Glyma.01G151700, Glyma.08G127700, Glyma.10G110200, Glyma.02G148100, Glyma.20G029600, Glyma.10G182300, Glyma.17G242500, Glyma.06G146500, Glyma.12G183000, Glyma.06G277900, Glyma.17G147100, Glyma.07G215100, Glyma.04G131500, Glyma.03G185800, Glyma.03G040000, Glyma.06G230200, Glyma.19G193800, Glyma.10G082000, Glyma.20G062800, Glyma.08G361400,
Glyma.10G209800, Glyma.12G123900, Glyma.17G155500, Glyma.20G044000, Glyma.10G144400, Glyma.14G102000, Glyma.14G028000, Glyma.01G120200, Glyma.14G161600, Glyma.04G075500, Glyma.12G023800, Glyma.15G011100, Glyma.15G022500, Glyma.10G098500, Glyma.19G007900, Glyma.05G211800, Glyma.07G067600, Glyma.01G048700, Glyma.09G259000, Glyma.13G018400, Glyma.02G208400, Glyma.09G124300, Glyma.07G112800, Glyma.13G152100, Glyma.08G075800,
Glyma.09G279900, Glyma.17G240400, Glyma.16G010900, Glyma.13G366400, Glyma.10G076600, Glyma.02G131200, Glyma.02G080300, Glyma.13G174700, Glyma.06G043800, Glyma.05G031200, Glyma.10G245500, Glyma.03G131900, Glyma.04G033900, Glyma.01G095900, Glyma.11G221000, Glyma.18G244900, Glyma.15G110300, Glyma.20G172500, Glyma.04G173100, Glyma.13G012300, Glyma.18G104300, Glyma.18G166900, Glyma.18G005000, Glyma.11G155600, Glyma.13G147300,
Glyma.17G224800, Glyma.11G255100, Glyma.02G169100, Glyma.04G104800, Glyma.03G119000, Glyma.14G040200, Glyma.17G063600, Glyma.13G013800, Glyma.06G279000, Glyma.13G058900, Glyma.10G195000, Glyma.11G230800, Glyma.U021600, Glyma.13G138400, Glyma.15G073500, Glyma.03G175300, Glyma.02G118300, Glyma.03G096800, Glyma.04G115300, Glyma.12G188600, Glyma.13G110200, Glyma.11G069700, Glyma.03G089800, Glyma.19G122500, Glyma.20G212900,
Glyma.15G258300, Glyma.03G142500, Glyma.07G208400, Glyma.13G236000, Glyma.10G204600, Glyma.09G009300, Glyma.01G033600, Glyma.02G049400, Glyma.02G250200, Glyma.10G177200, Glyma.03G019100, Glyma.17G248800, Glyma.08G003500, Glyma.11G069800, Glyma.11G172800, Glyma.02G235500, Glyma.13G013200, Glyma.16G041500, Glyma.13G239300, Glyma.05G223500, Glyma.07G120200, Glyma.19G096100, Glyma.17G049500, Glyma.08G291000, Glyma.15G106200,
Glyma.01G213000, Glyma.11G044500, Glyma.09G233400, Glyma.13G209100, Glyma.03G227000, Glyma.19G057600, Glyma.10G184900, Glyma.15G168200, Glyma.04G108500, Glyma.16G027000, Glyma.17G059800, Glyma.08G127300, Glyma.04G046200, Glyma.17G172600, Glyma.10G074200, Glyma.08G321000, Glyma.01G131900, Glyma.08G312400, Glyma.14G118500, Glyma.13G277800, Glyma.08G347000, Glyma.07G068900, Glyma.16G201500, Glyma.14G036300, Glyma.14G077800,
Glyma.06G143000, Glyma.03G223000, Glyma.19G105300, Glyma.19G060600, Glyma.01G177600, Glyma.06G286400, Glyma.17G209500, Glyma.05G191300, Glyma.08G260400, Glyma.11G132600, Glyma.12G133100, Glyma.06G014000, Glyma.13G018800, Glyma.17G008000, Glyma.15G246400, Glyma.13G218700, Glyma.16G192200, Glyma.10G138600, Glyma.02G009100, Glyma.16G130200, Glyma.19G240800, Glyma.15G115800, Glyma.06G283900, Glyma.04G029100, Glyma.20G155300,
Glyma.07G040000, Glyma.13G232400, Glyma.07G152300, Glyma.15G242600, Glyma.11G158800, Glyma.14G108200, Glyma.17G073100, Glyma.15G263300, Glyma.15G163800, Glyma.07G043200, Glyma.17G026700, Glyma.03G100400, Glyma.02G008600, Glyma.13G350000, Glyma.14G223800, Glyma.20G180700, Glyma.12G032700, Glyma.11G074600, Glyma.13G045200, Glyma.09G217900, Glyma.08G268600, Glyma.01G228700, Glyma.09G284500, Glyma.17G113500, Glyma.16G134300,
Glyma.09G030300, Glyma.04G166500, Glyma.12G032200, Glyma.08G082100, Glyma.13G014900, Glyma.17G232400, Glyma.11G136600, Glyma.07G172600, Glyma.01G124800, Glyma.20G085200, Glyma.17G129600, Glyma.01G138900, Glyma.01G063400, Glyma.10G230800, Glyma.01G144200, Glyma.05G118500, Glyma.17G015400, Glyma.13G015300, Glyma.19G111900, Glyma.13G015100, Glyma.11G107100, Glyma.16G181400, Glyma.20G008600, Glyma.14G223900, Glyma.20G150000,
Glyma.04G205700, Glyma.16G070000, Glyma.14G205200, Glyma.12G038300, Glyma.10G125500, Glyma.06G102200, Glyma.02G215800, Glyma.02G160700, Glyma.04G036700, Glyma.06G258800, Glyma.02G307300, Glyma.13G021400, Glyma.07G145200, Glyma.04G042700, Glyma.05G113900, Glyma.05G168700, Glyma.15G229300, Glyma.13G016000, Glyma.13G017200, Glyma.12G069800, Glyma.05G004500, Glyma.01G019300, Glyma.13G104000, Glyma.02G005300, Glyma.05G210200,
Glyma.13G275200, Glyma.11G095100, Glyma.03G039700, Glyma.07G044300, Glyma.01G165600, Glyma.03G120800, Glyma.02G101400, Glyma.09G122600, Glyma.02G233600, Glyma.13G046600, Glyma.06G214700, Glyma.02G189700, Glyma.07G266300, Glyma.12G183600, Glyma.11G242200, Glyma.07G207600, Glyma.19G182300, Glyma.16G098700, Glyma.04G227700, Glyma.06G174600, Glyma.02G157500, Glyma.01G087500, Glyma.17G032000, Glyma.20G165100, Glyma.04G107600,
Glyma.15G221300, Glyma.13G280100, Glyma.18G103200, Glyma.09G004000, Glyma.03G089000, Glyma.20G097500, Glyma.06G047900, Glyma.19G077600, Glyma.04G137300, Glyma.06G049000, Glyma.12G207700, Glyma.10G236300, Glyma.04G199400, Glyma.11G182600, Glyma.16G103900, Glyma.13G234100, Glyma.17G051100, Glyma.03G009200, Glyma.15G169500, Glyma.11G251800, Glyma.09G046300, Glyma.14G051200, Glyma.11G126000, Glyma.13G215600, Glyma.18G238200,
Glyma.13G215500, Glyma.02G202600, Glyma.07G021200, Glyma.20G137600, Glyma.U017500, Glyma.09G052400, Glyma.18G119100, Glyma.10G014100, Glyma.02G215400, Glyma.14G183600, Glyma.13G012700, Glyma.13G258600, Glyma.03G083000, Glyma.11G124700, Glyma.20G212300, Glyma.05G103900, Glyma.03G159400, Glyma.01G030300, Glyma.14G176600, Glyma.18G109600, Glyma.14G151600, Glyma.13G313200, Glyma.11G012600, Glyma.09G188900, Glyma.18G020900,
Glyma.05G115900, Glyma.03G022400, Glyma.15G053200, Glyma.18G251700, Glyma.01G106000, Glyma.17G077200, Glyma.02G255000, Glyma.07G268600, Glyma.20G013500, Glyma.14G127200, Glyma.01G018600, Glyma.11G113100, Glyma.10G041500, Glyma.20G163500, Glyma.19G223900, Glyma.11G159300, Glyma.02G199500, Glyma.06G183200, Glyma.03G183400, Glyma.16G209700, Glyma.17G113900, Glyma.13G013400, Glyma.20G132700, Glyma.18G073900, Glyma.10G193600,
Glyma.11G094800, Glyma.16G101800, Glyma.14G008900, Glyma.20G006000, Glyma.01G112800, Glyma.18G300300, Glyma.05G031400, Glyma.02G199700, Glyma.07G162600, Glyma.09G147000, Glyma.03G005900, Glyma.05G111400, Glyma.03G087300, Glyma.02G166600, Glyma.18G147500, Glyma.17G091300, Glyma.18G160300, Glyma.17G012000, Glyma.01G044600, Glyma.13G117300, Glyma.13G017500, Glyma.14G153800, Glyma.13G019000, Glyma.03G257500, Glyma.20G125100,
Glyma.07G070700, Glyma.02G096600, Glyma.05G072200, Glyma.17G206000, Glyma.07G018000, Glyma.03G250800, Glyma.08G337300, Glyma.13G157700, Glyma.06G029600, Glyma.13G237000, Glyma.06G121200, Glyma.15G001100, Glyma.09G204200, Glyma.11G065200, Glyma.10G242900, Glyma.06G001100, Glyma.03G146900, Glyma.06G145500, Glyma.18G038700, Glyma.08G138800, Glyma.13G166200, Glyma.19G088100, Glyma.16G143600, Glyma.02G127300, Glyma.05G229900,
Glyma.02G123800, Glyma.14G084500, Glyma.10G081900, Glyma.11G134800, Glyma.13G021300, Glyma.13G360800, Glyma.05G059200, Glyma.09G127100, Glyma.09G095400, Glyma.04G099900, Glyma.17G153800, Glyma.05G109000, Glyma.13G018300, Glyma.07G145400, Glyma.04G206800, Glyma.02G133400, Glyma.05G225500, Glyma.05G158400, Glyma.14G192500, Glyma.17G186700, Glyma.15G151600, Glyma.19G001100, Glyma.04G184700, Glyma.19G024500, Glyma.03G018900,
Glyma.08G258100, Glyma.17G169000, Glyma.10G067100, Glyma.18G005600, Glyma.16G093300, Glyma.20G061800, Glyma.02G206100, Glyma.18G226200, Glyma.02G205700, Glyma.20G194300, Glyma.02G008200, Glyma.06G001000, Glyma.04G222400, Glyma.10G265600, Glyma.14G200100, Glyma.13G017100, Glyma.03G113900, Glyma.13G018200, Glyma.17G063000, Glyma.10G281800, Glyma.17G211700, Glyma.17G101700, Glyma.12G190600, Glyma.06G031600, Glyma.11G230200,
Glyma.04G032200, Glyma.01G191900, Glyma.16G204500, Glyma.17G247600, Glyma.03G245400, Glyma.17G057100, Glyma.12G060200, Glyma.13G086200, Glyma.03G037700, Glyma.02G305000, Glyma.06G018700, Glyma.06G189300, Glyma.17G065500, Glyma.16G022500, Glyma.07G224300, Glyma.05G157500, Glyma.16G204200, Glyma.06G065300, Glyma.06G137200, Glyma.13G159700, Glyma.13G254000, Glyma.15G087000, Glyma.01G150300, Glyma.11G109900, Glyma.03G241400,
Glyma.17G012200, Glyma.09G267800, Glyma.02G242400, Glyma.04G211800, Glyma.17G170000, Glyma.13G121200, Glyma.13G234200, Glyma.20G092300, Glyma.15G244700, Glyma.15G191800, Glyma.13G135900, Glyma.16G080200, Glyma.13G019200, Glyma.18G276600, Glyma.13G023500, Glyma.17G012800, Glyma.12G117000, Glyma.17G231500, Glyma.15G013100, Glyma.13G067700, Glyma.12G020900, Glyma.13G243200, Glyma.08G196400, Glyma.20G180100, Glyma.10G045000,
Glyma.18G099500, Glyma.01G014800, Glyma.08G258700, Glyma.12G043300, Glyma.16G091300, Glyma.08G008500, Glyma.08G317300, Glyma.09G011300, Glyma.02G288000, Glyma.05G145600, Glyma.12G003400, Glyma.15G095600, Glyma.04G231900, Glyma.07G055900, Glyma.13G006000, Glyma.15G207800, Glyma.17G074100, Glyma.13G052000, Glyma.11G167300, Glyma.07G241900, Glyma.01G070200, Glyma.11G006400, Glyma.03G210200, Glyma.02G257600, Glyma.10G002700,
Glyma.20G185000, Glyma.10G208900, Glyma.08G108200, Glyma.12G105600, Glyma.15G226200, Glyma.17G210600, Glyma.02G081300, Glyma.09G042600, Glyma.10G114200, Glyma.18G283900, Glyma.03G220100, Glyma.20G158200, Glyma.06G105900, Glyma.03G199800, Glyma.05G210700, Glyma.13G207100, Glyma.03G135700, Glyma.15G140600, Glyma.02G074300, Glyma.18G062500, Glyma.05G189500, Glyma.20G207700, Glyma.17G038100, Glyma.06G109000, Glyma.20G124000,
Glyma.19G034700, Glyma.09G102500, Glyma.13G237600, Glyma.02G000500, Glyma.19G069200, Glyma.02G241600, Glyma.15G169600, Glyma.03G101900, Glyma.03G239900, Glyma.13G219300, Glyma.17G257700, Glyma.13G017600, Glyma.02G263400, Glyma.15G267600, Glyma.13G203100, Glyma.12G004700, Glyma.15G170300, Glyma.09G284300, Glyma.03G156400, Glyma.18G207300, Glyma.02G118100, Glyma.11G242400, Glyma.07G185600, Glyma.11G198600, Glyma.17G025700,
Glyma.02G107100, Glyma.01G241400, Glyma.02G140400, Glyma.14G133500, Glyma.07G003400, Glyma.15G222700, Glyma.05G150200, Glyma.03G189600, Glyma.16G086200, Glyma.03G018800, Glyma.12G073300, Glyma.14G203500, Glyma.07G138700, Glyma.05G023300, Glyma.08G034900, Glyma.13G060200, Glyma.01G053000, Glyma.17G064600, Glyma.U038400, Glyma.10G123900, Glyma.20G045900, Glyma.04G236800, Glyma.17G095900, Glyma.10G285000, Glyma.13G014400,
Glyma.04G105900, Glyma.12G056700, Glyma.08G322500, Glyma.06G110800, Glyma.10G053100, Glyma.01G011700, Glyma.08G280400, Glyma.02G168100, Glyma.11G056700, Glyma.14G082500, Glyma.15G077500, Glyma.18G158400, Glyma.15G016200, Glyma.19G158700, Glyma.02G136900, Glyma.04G145900, Glyma.13G001000, Glyma.04G195500, Glyma.11G079700, Glyma.12G088000, Glyma.02G301400, Glyma.13G103000, Glyma.10G165900, Glyma.13G236500, Glyma.17G094600,
Glyma.04G029700, Glyma.13G015800, Glyma.02G271300, Glyma.02G264300, Glyma.07G272900, Glyma.19G072700, Glyma.08G164200, Glyma.13G317400, Glyma.13G020500, Glyma.11G250100, Glyma.15G225400, Glyma.19G238700, Glyma.07G250100, Glyma.16G030400, Glyma.10G174100, Glyma.16G205100, Glyma.17G223700, Glyma.09G183700, Glyma.04G176400, Glyma.13G019300, Glyma.15G252700, Glyma.06G068700, Glyma.18G117900, Glyma.13G034000, Glyma.02G060400,
Glyma.13G092400, Glyma.13G214500, Glyma.09G039700, Glyma.11G249200, Glyma.05G122500, Glyma.13G195900, Glyma.04G120400, Glyma.05G244200, Glyma.04G208300, Glyma.01G022500, Glyma.19G049900, Glyma.17G056000, Glyma.08G055500, Glyma.18G202400, Glyma.13G298100, Glyma.01G132900, Glyma.01G172500, Glyma.10G098600, Glyma.03G020700, Glyma.08G245700, Glyma.06G117700, Glyma.09G000700, Glyma.08G287900, Glyma.13G160700, Glyma.02G286500,
Glyma.17G162700, Glyma.12G227700, Glyma.04G254400, Glyma.03G021300, Glyma.10G177800, Glyma.12G072800, Glyma.16G013600, Glyma.16G000100, Glyma.06G054100, Glyma.13G274300, Glyma.13G019800, Glyma.19G081800, Glyma.10G173700, Glyma.06G301700, Glyma.20G102500, Glyma.10G081500, Glyma.20G193900, Glyma.14G013400, Glyma.13G236200, Glyma.17G058300, Glyma.16G026200, Glyma.07G156900, Glyma.11G147200, Glyma.08G242700, Glyma.17G011200,
Glyma.15G154800, Glyma.16G029200, Glyma.17G208100, Glyma.19G103900, Glyma.13G020700, Glyma.04G246600, Glyma.09G244500, Glyma.13G077800, Glyma.13G013300, Glyma.07G129900, Glyma.15G154700, Glyma.12G143500, Glyma.15G225600, Glyma.07G029700, Glyma.08G232500, Glyma.01G215300, Glyma.17G207200, Glyma.13G019100, Glyma.07G230500, Glyma.20G064500, Glyma.19G082700, Glyma.07G202400, Glyma.19G095100, Glyma.08G261100, Glyma.13G016600,
Glyma.17G098900, Glyma.19G065100, Glyma.08G276500, Glyma.19G022400, Glyma.09G043400, Glyma.20G180900, Glyma.09G207500, Glyma.14G173500, Glyma.10G065300, Glyma.05G008600, Glyma.20G156300, Glyma.03G054700, Glyma.19G137800, Glyma.13G025300, Glyma.20G180800, Glyma.05G171400, Glyma.15G120700, Glyma.07G089000, Glyma.04G107500, Glyma.13G020200, Glyma.07G025500, Glyma.05G191800, Glyma.20G122600, Glyma.10G125700, Glyma.09G189200,
Glyma.09G154100, Glyma.07G177200, Glyma.11G214500, Glyma.02G150900, Glyma.12G057200, Glyma.13G320400, Glyma.04G029600, Glyma.09G168900, Glyma.18G014300, Glyma.08G286100, Glyma.12G098500, Glyma.11G050200, Glyma.16G010300, Glyma.06G077800, Glyma.01G093200, Glyma.01G010400, Glyma.02G062700, Glyma.11G201900, Glyma.07G018300, Glyma.07G141300, Glyma.13G108300, Glyma.10G291000, Glyma.04G203800, Glyma.05G095900, Glyma.10G271500,
Glyma.10G031100, Glyma.16G139600, Glyma.15G130700, Glyma.19G111400, Glyma.13G011900, Glyma.02G215300, Glyma.19G092000, Glyma.15G254400, Glyma.05G195900, Glyma.08G329600, Glyma.08G118300, Glyma.04G164300, Glyma.10G058600, Glyma.08G298800, Glyma.05G175600, Glyma.05G112100, Glyma.13G284000, Glyma.15G098400, Glyma.19G145400, Glyma.01G133200, Glyma.13G301400, Glyma.13G019600, Glyma.06G196600, Glyma.11G070700, Glyma.15G251100,
Glyma.13G072500, Glyma.01G135300, Glyma.19G039000, Glyma.12G077800, Glyma.03G070800, Glyma.08G308000, Glyma.20G102800, Glyma.09G156400, Glyma.15G068700, Glyma.18G220100, Glyma.05G079200, Glyma.06G203700, Glyma.04G256300, Glyma.12G070900, Glyma.20G116200, Glyma.17G162000, Glyma.17G235500, Glyma.06G093600, Glyma.13G078300, Glyma.02G238000, Glyma.13G249600, Glyma.19G061000, Glyma.10G006300, Glyma.U038500, Glyma.12G011600,
Glyma.19G004000, Glyma.16G098400, Glyma.19G100900, Glyma.02G219400, Glyma.04G053800, Glyma.01G093900, Glyma.13G218000, Glyma.09G212000, Glyma.06G113000, Glyma.16G018400, Glyma.10G095800, Glyma.17G110800, Glyma.01G035300, Glyma.13G096500, Glyma.10G229800, Glyma.10G028200, Glyma.06G201500, Glyma.19G107500, Glyma.13G171600, Glyma.08G259500, Glyma.02G214500, Glyma.13G014000, Glyma.13G021600, Glyma.07G206300, Glyma.18G206100,
Glyma.11G034400, Glyma.08G156600, Glyma.13G228200, Glyma.04G031300, Glyma.09G101000, Glyma.01G058300, Glyma.01G088900, Glyma.16G011500, Glyma.07G023000, Glyma.05G228000, Glyma.19G027900, Glyma.18G299300, Glyma.13G023000, Glyma.20G211000, Glyma.02G099500, Glyma.10G140800, Glyma.17G002800, Glyma.04G169400, Glyma.16G072100, Glyma.02G011300, Glyma.18G267400, Glyma.12G190500, Glyma.04G023900, Glyma.04G131800, Glyma.11G213200,
Glyma.10G187100, Glyma.12G115700, Glyma.13G067100, Glyma.17G089800, Glyma.07G135700, Glyma.05G066600, Glyma.08G113200, Glyma.08G023000, Glyma.13G022800, Glyma.15G186600, Glyma.12G085500, Glyma.12G061000, Glyma.05G106400, Glyma.13G370200, Glyma.02G007900, Glyma.01G053900, Glyma.11G018400, Glyma.17G095500, Glyma.13G052500, Glyma.17G125500, Glyma.04G054200, Glyma.13G217800, Glyma.20G122500, Glyma.11G086400, Glyma.11G118400,
Glyma.03G077900, Glyma.10G087200, Glyma.13G050300, Glyma.20G216300, Glyma.16G129800, Glyma.20G185900, Glyma.14G015900, Glyma.20G088200, Glyma.14G118100, Glyma.13G016200, Glyma.13G076100, Glyma.15G225100, Glyma.04G148500, Glyma.13G067500, Glyma.07G215300, Glyma.09G231700, Glyma.09G063200, Glyma.08G048000, Glyma.13G022200, Glyma.09G090000, Glyma.10G098800, Glyma.05G156700, Glyma.11G238300, Glyma.13G242800, Glyma.02G197100,
Glyma.05G176200, Glyma.10G090400, Glyma.01G075200, Glyma.03G065100, Glyma.08G145600, Glyma.09G075000, Glyma.13G259700, Glyma.18G241700, Glyma.12G089900, Glyma.01G106100, Glyma.05G162400, Glyma.13G101400, Glyma.13G190300, Glyma.06G226600, Glyma.13G016500, Glyma.10G243700, Glyma.02G263700, Glyma.14G129100, Glyma.10G162400, Glyma.12G058000, Glyma.06G078400, Glyma.02G236500, Glyma.11G078900, Glyma.05G017900, Glyma.14G142000,
Glyma.10G214700, Glyma.07G057200, Glyma.10G147400, Glyma.04G127500, Glyma.17G074200, Glyma.14G214500, Glyma.13G017900, Glyma.03G059200, Glyma.15G227200, Glyma.19G186000, Glyma.18G041900, Glyma.15G080000, Glyma.19G105100, Glyma.11G184600, Glyma.13G018900, Glyma.10G255500, Glyma.08G094900, Glyma.05G234200, Glyma.14G088800, Glyma.04G199800, Glyma.01G047300, Glyma.19G033300, Glyma.08G018800, Glyma.01G075700, Glyma.07G271100,
Glyma.05G119500, Glyma.09G225400, Glyma.09G139500, Glyma.13G206700, Glyma.13G021200, Glyma.11G019500, Glyma.10G095100, Glyma.14G126800, Glyma.18G123900, Glyma.05G021100, Glyma.08G240100, Glyma.11G139000, Glyma.13G019700, Glyma.10G009200, Glyma.18G018500, Glyma.05G134000, Glyma.08G273300, Glyma.17G158600, Glyma.04G242200, Glyma.05G176800, Glyma.06G202000, Glyma.18G014700, Glyma.07G105300, Glyma.16G204700, Glyma.09G028400,
Glyma.13G016900, Glyma.20G124700, Glyma.16G067100, Glyma.19G257200, Glyma.11G133800, Glyma.02G217100, Glyma.15G147000, Glyma.06G038400, Glyma.15G147600, Glyma.02G065700, Glyma.18G050300, Glyma.20G027100, Glyma.10G200500, Glyma.06G030200, Glyma.20G225000, Glyma.14G089000, Glyma.15G256500, Glyma.05G108400, Glyma.13G298600, Glyma.02G294400, Glyma.08G269300, Glyma.07G084500, Glyma.06G150100, Glyma.05G042700, Glyma.03G056900,
Glyma.17G072300, Glyma.17G222600, Glyma.03G222200, Glyma.13G305600, Glyma.04G215100, Glyma.U037700, Glyma.18G251500, Glyma.20G117200, Glyma.09G087700, Glyma.17G156400, Glyma.13G132600, Glyma.09G073000, Glyma.13G015200, Glyma.09G065500, Glyma.15G034300, Glyma.12G191200, Glyma.04G052800, Glyma.06G136300, Glyma.03G198000, Glyma.03G222100, Glyma.08G334900, Glyma.20G036700, Glyma.12G049700, Glyma.04G256100, Glyma.16G129100,
Glyma.13G017800, Glyma.06G228700, Glyma.05G187300, Glyma.02G019200, Glyma.20G226100, Glyma.17G112800, Glyma.15G113700, Glyma.17G131700, Glyma.03G008100, Glyma.06G224800, Glyma.10G255800, Glyma.07G038200, Glyma.08G170400, Glyma.02G145500, Glyma.04G018400, Glyma.17G116000, Glyma.03G107000, Glyma.02G305800, Glyma.19G038400, Glyma.18G081100, Glyma.08G073900, Glyma.05G139200, Glyma.11G128300, Glyma.10G167500, Glyma.18G031300,
Glyma.16G102200, Glyma.18G212100, Glyma.01G105300, Glyma.09G283900, Glyma.02G178000, Glyma.09G094800, Glyma.18G189100, Glyma.14G201900, Glyma.14G015800, Glyma.03G129600, Glyma.07G201500, Glyma.13G017700, Glyma.01G090100, Glyma.14G221700, Glyma.17G120300, Glyma.13G014300, Glyma.03G161900, Glyma.13G076400, Glyma.15G020300, Glyma.14G138600, Glyma.02G195900, Glyma.13G129700, Glyma.09G152900, Glyma.03G031800, Glyma.10G181300,
Glyma.07G271600, Glyma.20G121800, Glyma.03G008300, Glyma.13G023400, Glyma.07G108900, Glyma.08G041500, Glyma.10G205000, Glyma.13G364500, Glyma.05G053900, Glyma.02G306500, Glyma.18G270600, Glyma.10G272700, Glyma.16G112000, Glyma.04G142900, Glyma.13G171700, Glyma.07G042600, Glyma.18G034400, Glyma.01G200300, Glyma.17G078300, Glyma.08G298700, Glyma.13G098400, Glyma.06G226500, Glyma.01G112600, Glyma.06G123900, Glyma.08G102400,
Glyma.11G218100, Glyma.20G186900, Glyma.13G047400, Glyma.10G071300, Glyma.20G100900, Glyma.19G234000, Glyma.04G037500, Glyma.07G133800, Glyma.15G189100, Glyma.09G179100, Glyma.07G229700, Glyma.12G187900, Glyma.03G060700, Glyma.10G170800, Glyma.07G136700, Glyma.08G021800, Glyma.07G022900, Glyma.15G111600, Glyma.13G205000, Glyma.08G124800, Glyma.03G226400, Glyma.12G167200, Glyma.15G150300, Glyma.19G045200, Glyma.13G022900,
Glyma.01G236800, Glyma.20G129500, Glyma.08G110500, Glyma.12G196600, Glyma.10G110900, Glyma.04G211500, Glyma.15G017700, Glyma.08G116100, Glyma.15G120100, Glyma.14G066600, Glyma.U022200, Glyma.05G119800, Glyma.16G133900, Glyma.07G144900, Glyma.11G229700, Glyma.14G046400, Glyma.08G266100, Glyma.15G180400, Glyma.13G089800, Glyma.03G246000, Glyma.07G216300, Glyma.12G008500, Glyma.18G015500, Glyma.08G154300, Glyma.02G215000,
Glyma.12G136100, Glyma.20G026200, Glyma.08G248500, Glyma.02G019100, Glyma.12G163400, Glyma.16G112400, Glyma.01G216100, Glyma.06G057800, Glyma.09G113700, Glyma.17G005200, Glyma.05G054600, Glyma.11G096600, Glyma.03G178200, Glyma.08G118100, Glyma.05G107400, Glyma.13G226000, Glyma.14G025000, Glyma.17G046700, Glyma.15G080300, Glyma.11G140400, Glyma.20G184500, Glyma.13G311100, Glyma.10G273800, Glyma.03G042000, Glyma.08G270100,
Glyma.09G210100, Glyma.13G083400, Glyma.14G173900, Glyma.15G077000, Glyma.16G124100, Glyma.19G050300, Glyma.11G023800, Glyma.08G235500, Glyma.15G073600, Glyma.11G014500, Glyma.06G101700, Glyma.08G140900, Glyma.14G175500, Glyma.09G167900, Glyma.13G319000, Glyma.18G051500, Glyma.03G213700, Glyma.12G038600, Glyma.07G259700, Glyma.18G215500, Glyma.17G116800, Glyma.04G205100, Glyma.07G107100, Glyma.19G018000, Glyma.06G180400,
Glyma.18G290200, Glyma.02G164200, Glyma.13G103100, Glyma.06G026900, Glyma.20G029900, Glyma.14G126400, Glyma.13G059000, Glyma.13G039100, Glyma.13G238500, Glyma.12G123100, Glyma.15G265200, Glyma.15G028900, Glyma.14G137400, Glyma.10G009800, Glyma.14G175900, Glyma.06G238900, Glyma.14G090500, Glyma.16G218400, Glyma.15G164000, Glyma.02G084000, Glyma.15G067700, Glyma.13G266700, Glyma.02G122300, Glyma.09G152500, Glyma.13G020600,
Glyma.09G005500, Glyma.20G129200, Glyma.17G068700, Glyma.09G176300, Glyma.12G225600, Glyma.06G024100, Glyma.18G131400, Glyma.05G212300, Glyma.20G165800, Glyma.02G116100, Glyma.13G022400, Glyma.12G200800, Glyma.08G168800, Glyma.05G155300, Glyma.20G208500, Glyma.12G213600, Glyma.10G188000, Glyma.04G081900, Glyma.05G037300, Glyma.01G155100, Glyma.08G033000, Glyma.13G371500, Glyma.18G248700, Glyma.11G029200, Glyma.04G218900,
Glyma.02G103500, Glyma.12G174000, Glyma.12G005200, Glyma.06G137300, Glyma.17G166800, Glyma.14G153200, Glyma.10G277800, Glyma.13G047100, Glyma.08G265700, Glyma.03G067400, Glyma.02G080000, Glyma.20G019100, Glyma.03G027400, Glyma.19G112600, Glyma.07G198300, Glyma.05G212900, Glyma.05G020000, Glyma.02G103900, Glyma.10G296600, Glyma.13G017400, Glyma.08G191800, Glyma.18G108700, Glyma.13G018000, Glyma.09G083900, Glyma.01G224600,
Glyma.03G097300, Glyma.13G013600, Glyma.09G083400, Glyma.07G018500, Glyma.10G261600, Glyma.05G002400, Glyma.10G041100, Glyma.16G023400, Glyma.13G175000, Glyma.11G132100, Glyma.06G043000, Glyma.11G080500, Glyma.02G166400, Glyma.01G103300, Glyma.02G254400, Glyma.09G070600, Glyma.02G296900, Glyma.09G195800, Glyma.13G044400, Glyma.10G163500, Glyma.20G196800, Glyma.20G008800, Glyma.14G142900, Glyma.13G282000, Glyma.15G025500,
Glyma.05G153800, Glyma.13G018600, Glyma.09G041500, Glyma.07G110100, Glyma.01G139600, Glyma.13G016800, Glyma.17G203300, Glyma.02G165000, Glyma.09G057400, Glyma.03G228800, Glyma.U028500, Glyma.20G244400, Glyma.18G218700, Glyma.05G051700, Glyma.20G115000, Glyma.07G235300, Glyma.18G032700, Glyma.20G049900, Glyma.13G325400, Glyma.19G119000, Glyma.07G156500, Glyma.11G028900, Glyma.01G074800, Glyma.15G250500, Glyma.07G239900,
Glyma.08G193700, Glyma.07G258100, Glyma.19G044500
